One subsystem of AGORA2 Roseburia inulinivorans ERR1022345, a genome-scale metabolic model of Roseburia inulinivorans ERR1022345, version 2.01: 105 reactions and 8 genes.

1. 10-methyl-undecanoyl-ACPmalonyl-[acyl-carrier-protein] C-acyltransferase (decarboxylating), EC 2.3.1.41
   10-methyl-undecanoyl-ACP + H+ + Malonyl-[acyl-carrier protein] → 12-methyl-3-oxo-tridecanoyl-ACP + acyl carrier protein + CO2  (cytosol)
   Genes: ERR1022345.contigs.RAST.CDS.839 and ERR1022345.contigs.RAST.CDS.842

2. 12-methyl-3-oxo-tridecanoyl-ACPNADP+ oxidoreductase, EC 1.1.1.100
   12-methyl-3-oxo-tridecanoyl-ACP + H+ + NADPH ⇌ 12-methyl-3-hydroxy-tridecanoyl-ACP + NADP+  (cytosol)
   Genes: ERR1022345.contigs.RAST.CDS.838 or ERR1022345.contigs.RAST.CDS.382 or ERR1022345.contigs.RAST.CDS.332 or ERR1022345.contigs.RAST.CDS.1579

3. 12-methyl-tridecanoyl-ACPmalonyl-[acyl-carrier-protein] C-acyltransferase (decarboxylating), EC 2.3.1.41
   12-methyl-tridecanoyl-ACP + H+ + Malonyl-[acyl-carrier protein] → 14-methyl-3-oxo-pentadecanoyl-ACP + acyl carrier protein + CO2  (cytosol)
   Genes: ERR1022345.contigs.RAST.CDS.842 and ERR1022345.contigs.RAST.CDS.839

4. 14-methyl-3-oxo-pentadecanoyl-ACPNADP+ oxidoreductase, EC 1.1.1.100
   14-methyl-3-oxo-pentadecanoyl-ACP + H+ + NADPH ⇌ 14-methyl-3-hydroxy-pentadecanoyl-ACP + NADP+  (cytosol)
   Genes: ERR1022345.contigs.RAST.CDS.838 or ERR1022345.contigs.RAST.CDS.382 or ERR1022345.contigs.RAST.CDS.332 or ERR1022345.contigs.RAST.CDS.1579

5. 2-methylpropionyl-ACPmalonyl-[acyl-carrier-protein] C-acyltransferase (decarboxylating), EC 2.3.1.41
   2-methylpropionyl-ACP,isobutyryl-ACP + H+ + Malonyl-[acyl-carrier protein] → 4-methyl-3-oxo-pentanoyl-ACP + acyl carrier protein + CO2  (cytosol)
   Genes: ERR1022345.contigs.RAST.CDS.839 and ERR1022345.contigs.RAST.CDS.842

6. 4-methyl-3-oxo-pentanoyl-ACPNADP+ oxidoreductase, EC 1.1.1.100
   4-methyl-3-oxo-pentanoyl-ACP + H+ + NADPH ⇌ 4-methyl-3-hydroxy-pentanoyl-ACP + NADP+  (cytosol)
   Genes: ERR1022345.contigs.RAST.CDS.382 or ERR1022345.contigs.RAST.CDS.838 or ERR1022345.contigs.RAST.CDS.1579 or ERR1022345.contigs.RAST.CDS.332

7. 3-methylbutanoyl-ACPmalonyl-[acyl-carrier-protein] C-acyltransferase (decarboxylating), EC 2.3.1.41
   3-methylbutanoyl-ACP,isovaleryl-ACP + H+ + Malonyl-[acyl-carrier protein] → 5-methyl-3-oxo-hexanoyl-ACP + acyl carrier protein + CO2  (cytosol)
   Genes: ERR1022345.contigs.RAST.CDS.839 and ERR1022345.contigs.RAST.CDS.842

8. 5-methyl-3-oxo-hexanoyl-ACPNADP+ oxidoreductase, EC 1.1.1.100
   5-methyl-3-oxo-hexanoyl-ACP + H+ + NADPH ⇌ 5-methyl-3-hydroxy-hexanoyl-ACP + NADP+  (cytosol)
   Genes: ERR1022345.contigs.RAST.CDS.838 or ERR1022345.contigs.RAST.CDS.382 or ERR1022345.contigs.RAST.CDS.332 or ERR1022345.contigs.RAST.CDS.1579

9. 5-methyl-3-hydroxy-hexanoyl-ACP hydro-lyase, EC 4.2.1.59
   5-methyl-3-hydroxy-hexanoyl-ACP → 5-methyl-trans-hex-2-enoyl-ACP + H2O  (cytosol)

10. 5mthex2eACP[c][e]:nad[c]P+ oxidoreductase (A-specific), EC 1.3.1.10
   5-methyl-trans-hex-2-enoyl-ACP + H+ + NADPH → 5-methyl-hexanoyl-ACP + NADP+  (cytosol)

11. 5-methyl-hexanoyl-ACPmalonyl-[acyl-carrier-protein] C-acyltransferase (decarboxylating), EC 2.3.1.41
   5-methyl-hexanoyl-ACP + H+ + Malonyl-[acyl-carrier protein] → 7-methyl-3-oxo-octanoyl-ACP + acyl carrier protein + CO2  (cytosol)
   Genes: ERR1022345.contigs.RAST.CDS.842 and ERR1022345.contigs.RAST.CDS.839

12. 7-methyl-3-oxo-octanoyl-ACPNADP+ oxidoreductase, EC 1.1.1.100
   7-methyl-3-oxo-octanoyl-ACP + H+ + NADPH ⇌ 7-methyl-3-hydroxy-octanoyl-ACP + NADP+  (cytosol)
   Genes: ERR1022345.contigs.RAST.CDS.1579 or ERR1022345.contigs.RAST.CDS.332 or ERR1022345.contigs.RAST.CDS.382 or ERR1022345.contigs.RAST.CDS.838

13. 7-methyl-3-hydroxy-octanoyl-ACP hydro-lyase, EC 4.2.1.59
   7-methyl-3-hydroxy-octanoyl-ACP → 7-methyl-trans-oct-2-enoyl-ACP + H2O  (cytosol)

14. 7mtoct2eACP[c][e]:nad[c]P+ oxidoreductase (A-specific), EC 1.3.1.10
   7-methyl-trans-oct-2-enoyl-ACP + H+ + NADPH → 7-methyl-octanoyl-ACP + NADP+  (cytosol)

15. 7-methyl-octanoyl-ACPmalonyl-[acyl-carrier-protein] C-acyltransferase (decarboxylating), EC 2.3.1.41
   7-methyl-octanoyl-ACP + H+ + Malonyl-[acyl-carrier protein] → 9-methyl-3-oxo-decanoyl-ACP + acyl carrier protein + CO2  (cytosol)
   Genes: ERR1022345.contigs.RAST.CDS.839 and ERR1022345.contigs.RAST.CDS.842

16. 9-methyl-3-oxo-decanoyl-ACPNADP+ oxidoreductase, EC 1.1.1.100
   9-methyl-3-oxo-decanoyl-ACP + H+ + NADPH ⇌ 9-methyl-3-hydroxy-decanoyl-ACP + NADP+  (cytosol)
   Genes: ERR1022345.contigs.RAST.CDS.1579 or ERR1022345.contigs.RAST.CDS.332 or ERR1022345.contigs.RAST.CDS.382 or ERR1022345.contigs.RAST.CDS.838

17. 9-methyl-3-hydroxy-decanoyl-ACP hydro-lyase, EC 4.2.1.59
   9-methyl-3-hydroxy-decanoyl-ACP → 9-methyl-trans-dec-2-enoyl-ACP + H2O  (cytosol)

18. 9-methyl-trans-dec-2-enoyl-ACPNAD+ oxidoreductase (A-specific), EC 1.3.1.9
   9-methyl-trans-dec-2-enoyl-ACP + H+ + NADH → 9-methyl-decanoyl-ACP + NAD+  (cytosol)

19. 9-methyl-decanoyl-ACPmalonyl-[acyl-carrier-protein] C-acyltransferase (decarboxylating), EC 2.3.1.41
   9-methyl-decanoyl-ACP + H+ + Malonyl-[acyl-carrier protein] → 11-methyl-3-oxo-dodecanoyl-ACP + acyl carrier protein + CO2  (cytosol)
   Genes: ERR1022345.contigs.RAST.CDS.839 and ERR1022345.contigs.RAST.CDS.842

20. 11-methyl-3-oxo-dodecanoyl-ACPNADP+ oxidoreductase, EC 1.1.1.100
   11-methyl-3-oxo-dodecanoyl-ACP + H+ + NADPH ⇌ 11-methyl-3-hydroxy-dodecanoyl-ACP + NADP+  (cytosol)
   Genes: ERR1022345.contigs.RAST.CDS.838 or ERR1022345.contigs.RAST.CDS.382 or ERR1022345.contigs.RAST.CDS.332 or ERR1022345.contigs.RAST.CDS.1579

21. 11-methyl-3-hydroxy-dodecanoyl-ACP hydro-lyase, EC 4.2.1.59
   11-methyl-3-hydroxy-dodecanoyl-ACP → 11-methyl-trans-dodec-2-enoyl-ACP + H2O  (cytosol)

22. 11mtddec2eACP[c][e]:nad[c]P+ oxidoreductase (A-specific), EC 1.3.1.10
   11-methyl-trans-dodec-2-enoyl-ACP + H+ + NADPH → 11-methyl-dodecanoyl-ACP + NADP+  (cytosol)

23. 11-methyl-dodecanoyl-ACPmalonyl-[acyl-carrier-protein] C-acyltransferase (decarboxylating), EC 2.3.1.41
   11-methyl-dodecanoyl-ACP + H+ + Malonyl-[acyl-carrier protein] → 13-methyl-3-oxo-tetra-decanoyl-ACP + acyl carrier protein + CO2  (cytosol)
   Genes: ERR1022345.contigs.RAST.CDS.842 and ERR1022345.contigs.RAST.CDS.839

24. 13-methyl-3-oxo-tetra-decanoyl-ACPNADP+ oxidoreductase, EC 1.1.1.100
   13-methyl-3-oxo-tetra-decanoyl-ACP + H+ + NADPH ⇌ 13-methyl-3-hydroxy-tetra-decanoyl-ACP + NADP+  (cytosol)
   Genes: ERR1022345.contigs.RAST.CDS.838 or ERR1022345.contigs.RAST.CDS.382 or ERR1022345.contigs.RAST.CDS.332 or ERR1022345.contigs.RAST.CDS.1579

25. 13-methyl-3-hydroxy-tetra-decanoyl-ACP hydro-lyase, EC 4.2.1.59
   13-methyl-3-hydroxy-tetra-decanoyl-ACP → 13-methyl-trans-tetra-dec-2-enoyl-ACP + H2O  (cytosol)

26. 13-methyl-trans-tetra-dec-2-enoyl-ACPNAD+ oxidoreductase (A-specific), EC 1.3.1.9
   13-methyl-trans-tetra-dec-2-enoyl-ACP + H+ + NADH → 13-methyl-tetra-decanoyl-ACP + NAD+  (cytosol)

27. 13-methyl-tetra-decanoyl-ACPmalonyl-[acyl-carrier-protein] C-acyltransferase (decarboxylating), EC 2.3.1.41
   13-methyl-tetra-decanoyl-ACP + H+ + Malonyl-[acyl-carrier protein] → 15-methyl-3-oxo-hexa-decanoyl-ACP + acyl carrier protein + CO2  (cytosol)
   Genes: ERR1022345.contigs.RAST.CDS.839 and ERR1022345.contigs.RAST.CDS.842

28. 15-methyl-3-oxo-hexa-decanoyl-ACPNADP+ oxidoreductase, EC 1.1.1.100
   15-methyl-3-oxo-hexa-decanoyl-ACP + H+ + NADPH ⇌ 15-methyl-3-hydroxy-hexa-decanoyl-ACP + NADP+  (cytosol)
   Genes: ERR1022345.contigs.RAST.CDS.1579 or ERR1022345.contigs.RAST.CDS.332 or ERR1022345.contigs.RAST.CDS.382 or ERR1022345.contigs.RAST.CDS.838

29. 15-methyl-3-hydroxy-hexa-decanoyl-ACP hydro-lyase, EC 4.2.1.59
   15-methyl-3-hydroxy-hexa-decanoyl-ACP → 15-methyl-trans-hexa-dec-2-enoyl-ACP + H2O  (cytosol)

30. 15mtpalm2eACP[c][e]:nad[c]P+ oxidoreductase (A-specific), EC 1.3.1.10
   15-methyl-trans-hexa-dec-2-enoyl-ACP + H+ + NADPH → 15-methyl-hexa-decanoyl-ACP + NADP+  (cytosol)

31. 4-methyl-3-oxo-hexanoyl-ACPmalonyl-[acyl-carrier-protein] C-acyltransferase (decarboxylating), EC 2.3.1.41
   2-methylbutanoyl-ACP,2-methylbutyryl-ACP + H+ + Malonyl-[acyl-carrier protein] → 4-methyl-3-oxo-hexanoyl-ACP + acyl carrier protein + CO2  (cytosol)
   Genes: ERR1022345.contigs.RAST.CDS.842 and ERR1022345.contigs.RAST.CDS.839

32. 4-methyl-3-oxo-hexanoyl-ACPNADP+ oxidoreductase, EC 1.1.1.100
   4-methyl-3-oxo-hexanoyl-ACP + H+ + NADPH ⇌ 4-methyl-3-hydroxy-hexanoyl-ACP + NADP+  (cytosol)
   Genes: ERR1022345.contigs.RAST.CDS.838 or ERR1022345.contigs.RAST.CDS.382 or ERR1022345.contigs.RAST.CDS.332 or ERR1022345.contigs.RAST.CDS.1579

33. 4-methyl-3-hydroxy-hexanoyl-ACP hydro-lyase, EC 4.2.1.59
   4-methyl-3-hydroxy-hexanoyl-ACP → 4-methyl-trans-hex-2-enoyl-ACP + H2O  (cytosol)

34. 4mthex2eACP[c][e]:nad[c]P+ oxidoreductase (A-specific), EC 1.3.1.10
   4-methyl-trans-hex-2-enoyl-ACP + H+ + NADPH → 4-methyl-hexanoyl-ACP + NADP+  (cytosol)

35. 4-methyl-hexanoyl-ACPmalonyl-[acyl-carrier-protein] C-acyltransferase (decarboxylating), EC 2.3.1.41
   4-methyl-hexanoyl-ACP + H+ + Malonyl-[acyl-carrier protein] → 6-methyl-3-oxo-octanoyl-ACP + acyl carrier protein + CO2  (cytosol)
   Genes: ERR1022345.contigs.RAST.CDS.839 and ERR1022345.contigs.RAST.CDS.842

36. 6-methyl-3-oxo-octanoyl-ACPNADP+ oxidoreductase, EC 1.1.1.100
   6-methyl-3-oxo-octanoyl-ACP + H+ + NADPH ⇌ 6-methyl-3-hydroxy-octanoyl-ACP + NADP+  (cytosol)
   Genes: ERR1022345.contigs.RAST.CDS.1579 or ERR1022345.contigs.RAST.CDS.332 or ERR1022345.contigs.RAST.CDS.382 or ERR1022345.contigs.RAST.CDS.838

37. 6-methyl-3-hydroxy-octanoyl-ACP hydro-lyase, EC 4.2.1.59
   6-methyl-3-hydroxy-octanoyl-ACP → 6-methyl-trans-oct-2-enoyl-ACP + H2O  (cytosol)

38. 6mtoct2eACP[c][e]:nad[c]P+ oxidoreductase (A-specific), EC 1.3.1.10
   6-methyl-trans-oct-2-enoyl-ACP + H+ + NADPH → 6-methyl-octanoyl-ACP + NADP+  (cytosol)

39. 6-methyl-octanoyl-ACPmalonyl-[acyl-carrier-protein] C-acyltransferase (decarboxylating), EC 2.3.1.41
   6-methyl-octanoyl-ACP + H+ + Malonyl-[acyl-carrier protein] → 8-methyl-3-oxo-decanoyl-ACP + acyl carrier protein + CO2  (cytosol)
   Genes: ERR1022345.contigs.RAST.CDS.842 and ERR1022345.contigs.RAST.CDS.839

40. 8-methyl-3-oxo-decanoyl-ACPNADP+ oxidoreductase, EC 1.1.1.100
   8-methyl-3-oxo-decanoyl-ACP + H+ + NADPH ⇌ 8-methyl-3-hydroxy-decanoyl-ACP + NADP+  (cytosol)
   Genes: ERR1022345.contigs.RAST.CDS.1579 or ERR1022345.contigs.RAST.CDS.332 or ERR1022345.contigs.RAST.CDS.382 or ERR1022345.contigs.RAST.CDS.838

41. 8-methyl-3-hydroxy-decanoyl-ACP hydro-lyase, EC 4.2.1.59
   8-methyl-3-hydroxy-decanoyl-ACP → 8-methyl-trans-dec-2-enoyl-ACP + H2O  (cytosol)

42. 8-methyl-trans-dec-2-enoyl-ACPNAD+ oxidoreductase (A-specific), EC 1.3.1.9
   8-methyl-trans-dec-2-enoyl-ACP + H+ + NADH → 8-methyl-decanoyl-ACP + NAD+  (cytosol)

43. 8-methyl-decanoyl-ACPmalonyl-[acyl-carrier-protein] C-acyltransferase (decarboxylating), EC 2.3.1.41
   8-methyl-decanoyl-ACP + H+ + Malonyl-[acyl-carrier protein] → 10-methyl-3-oxo-dodecanoyl-ACP + acyl carrier protein + CO2  (cytosol)
   Genes: ERR1022345.contigs.RAST.CDS.842 and ERR1022345.contigs.RAST.CDS.839

44. 10-methyl-3-oxo-dodecanoyl-ACPNADP+ oxidoreductase, EC 1.1.1.100
   10-methyl-3-oxo-dodecanoyl-ACP + H+ + NADPH ⇌ 10-methyl-3-hydroxy-dodecanoyl-ACP + NADP+  (cytosol)
   Genes: ERR1022345.contigs.RAST.CDS.332 or ERR1022345.contigs.RAST.CDS.1579 or ERR1022345.contigs.RAST.CDS.838 or ERR1022345.contigs.RAST.CDS.382

45. 10-methyl-3-hydroxy-dodecanoyl-ACP hydro-lyase, EC 4.2.1.59
   10-methyl-3-hydroxy-dodecanoyl-ACP → 10-methyl-trans-dodec-2-enoyl-ACP + H2O  (cytosol)

46. 10mtddec2eACP[c][e]:nad[c]P+ oxidoreductase (A-specific), EC 1.3.1.10
   10-methyl-trans-dodec-2-enoyl-ACP + H+ + NADPH → 10-methyl-dodecanoyl-ACP + NADP+  (cytosol)

47. 10-methyl-dodecanoyl-ACPmalonyl-[acyl-carrier-protein] C-acyltransferase (decarboxylating), EC 2.3.1.41
   10-methyl-dodecanoyl-ACP + H+ + Malonyl-[acyl-carrier protein] → 12-methyl-3-oxo-tetra-decanoyl-ACP + acyl carrier protein + CO2  (cytosol)
   Genes: ERR1022345.contigs.RAST.CDS.839 and ERR1022345.contigs.RAST.CDS.842

48. 12-methyl-3-oxo-tetra-decanoyl-ACPNADP+ oxidoreductase, EC 1.1.1.100
   12-methyl-3-oxo-tetra-decanoyl-ACP + H+ + NADPH ⇌ 12-methyl-3-hydroxy-tetra-decanoyl-ACP + NADP+  (cytosol)
   Genes: ERR1022345.contigs.RAST.CDS.382 or ERR1022345.contigs.RAST.CDS.838 or ERR1022345.contigs.RAST.CDS.1579 or ERR1022345.contigs.RAST.CDS.332

49. 12-methyl-3-hydroxy-tetra-decanoyl-ACP hydro-lyase, EC 4.2.1.59
   12-methyl-3-hydroxy-tetra-decanoyl-ACP → 12-methyl-trans-tetra-dec-2-enoyl-ACP + H2O  (cytosol)

50. 12mtmrs2eACP[c][e]:nad[c]P+ oxidoreductase (A-specific), EC 1.3.1.10
   12-methyl-trans-tetra-dec-2-enoyl-ACP + H+ + NADPH → 12-methyl-tetra-decanoyl-ACP + NADP+  (cytosol)

51. 12-methyl-tetra-decanoyl-ACPmalonyl-[acyl-carrier-protein] C-acyltransferase (decarboxylating), EC 2.3.1.41
   12-methyl-tetra-decanoyl-ACP + H+ + Malonyl-[acyl-carrier protein] → 14-methyl-3-oxo-hexa-decanoyl-ACP + acyl carrier protein + CO2  (cytosol)
   Genes: ERR1022345.contigs.RAST.CDS.842 and ERR1022345.contigs.RAST.CDS.839

52. 14-methyl-3-oxo-hexa-decanoyl-ACPNADP+ oxidoreductase, EC 1.1.1.100
   14-methyl-3-oxo-hexa-decanoyl-ACP + H+ + NADPH ⇌ 14-methyl-3-hydroxy-hexa-decanoyl-ACP + NADP+  (cytosol)
   Genes: ERR1022345.contigs.RAST.CDS.838 or ERR1022345.contigs.RAST.CDS.382 or ERR1022345.contigs.RAST.CDS.332 or ERR1022345.contigs.RAST.CDS.1579

53. 14-methyl-3-hydroxy-hexa-decanoyl-ACP hydro-lyase, EC 4.2.1.59
   14-methyl-3-hydroxy-hexa-decanoyl-ACP → 14-methyl-trans-hexa-dec-2-enoyl-ACP + H2O  (cytosol)

54. 14mtpalm2eACP[c][e]:nad[c]P+ oxidoreductase (A-specific), EC 1.3.1.10
   14-methyl-trans-hexa-dec-2-enoyl-ACP + H+ + NADPH → 14-methyl-hexa-decanoyl-ACP + NADP+  (cytosol)

55. 4-methyl-pentanoyl-ACPmalonyl-[acyl-carrier-protein] C-acyltransferase (decarboxylating), EC 2.3.1.41
   4-methyl-pentanoyl-ACP + H+ + Malonyl-[acyl-carrier protein] → 6-methyl-3-oxo-heptanoyl-ACP + acyl carrier protein + CO2  (cytosol)
   Genes: ERR1022345.contigs.RAST.CDS.842 and ERR1022345.contigs.RAST.CDS.839

56. 6-methyl-3-oxo-heptanoyl-ACPNADP+ oxidoreductase, EC 1.1.1.100
   6-methyl-3-oxo-heptanoyl-ACP + H+ + NADPH ⇌ 6-methyl-3-hydroxy-heptanoyl-ACP + NADP+  (cytosol)
   Genes: ERR1022345.contigs.RAST.CDS.838 or ERR1022345.contigs.RAST.CDS.382 or ERR1022345.contigs.RAST.CDS.332 or ERR1022345.contigs.RAST.CDS.1579

57. 6-methyl-heptanoyl-ACPmalonyl-[acyl-carrier-protein] C-acyltransferase (decarboxylating), EC 2.3.1.41
   6-methyl-heptanoyl-ACP + H+ + Malonyl-[acyl-carrier protein] → 8-methyl-3-oxo-nonanoyl-ACP + acyl carrier protein + CO2  (cytosol)
   Genes: ERR1022345.contigs.RAST.CDS.839 and ERR1022345.contigs.RAST.CDS.842

58. 8-methyl-3-oxo-nonanoyl-ACPNADP+ oxidoreductase, EC 1.1.1.100
   8-methyl-3-oxo-nonanoyl-ACP + H+ + NADPH ⇌ 8-methyl-3-hydroxy-nonanoyl-ACP + NADP+  (cytosol)
   Genes: ERR1022345.contigs.RAST.CDS.382 or ERR1022345.contigs.RAST.CDS.838 or ERR1022345.contigs.RAST.CDS.1579 or ERR1022345.contigs.RAST.CDS.332

59. 8-methyl-nonanoyl-ACPmalonyl-[acyl-carrier-protein] C-acyltransferase (decarboxylating), EC 2.3.1.41
   8-methyl-nonanoyl-ACP + H+ + Malonyl-[acyl-carrier protein] → 10-methyl-3-oxo-undecanoyl-ACP + acyl carrier protein + CO2  (cytosol)
   Genes: ERR1022345.contigs.RAST.CDS.839 and ERR1022345.contigs.RAST.CDS.842

60. 10-methyl-3-oxo-undecanoyl-ACPNADP+ oxidoreductase, EC 1.1.1.100
   10-methyl-3-oxo-undecanoyl-ACP + H+ + NADPH ⇌ 10-methyl-3-hydroxy-undecanoyl-ACP + NADP+  (cytosol)
   Genes: ERR1022345.contigs.RAST.CDS.838 or ERR1022345.contigs.RAST.CDS.382 or ERR1022345.contigs.RAST.CDS.332 or ERR1022345.contigs.RAST.CDS.1579

61. 3-hydroxyacyl-CoA ((R)-3-hydroxybutanoyl-CoA), EC 4.2.1.55
   (R)-3-hydroxybutanoyl-CoA(4-) ⇌ crotonoyl-CoA(4-) + H2O  (cytosol)
   Genes: ERR1022345.contigs.RAST.CDS.356

62. 3-hydroxyacyl-CoA dehydratase (3-hydroxybutanoyl-CoA), EC 4.2.1.17
   (S)-3-hydroxybutanoyl-CoA(4-) ⇌ crotonoyl-CoA(4-) + H2O  (cytosol)

63. Fatty-Acid- Coenzyme A Ligase, EC 6.2.1.3
   ATP + CoA + linoleate ⇌ AMP + linoleic coenzyme A + Diphosphate  (cytosol)

64. Fatty Acyl Coenzyme A Desaturase (N-C18:2CoA -> N-C18:3CoA)
   H+ + linoleic coenzyme A + NADH + O2 → 2 H2O + gamma-linolenoyl-CoA(4-) + NAD+  (cytosol)

65. 3-hydroxyacyl-CoA dehydrogenase (acetoacetyl-CoA), EC 1.1.1.35
   Acetoacetyl-CoA + H+ + NADH ⇌ (S)-3-hydroxybutanoyl-CoA(4-) + NAD+  (cytosol)
   Genes: unknown gene and ERR1022345.contigs.RAST.CDS.1610

66. 3-hydroxyacyl-CoA dehydrogenase (3-oxohexanoyl-CoA), EC 1.1.1.35
   3-Oxohexanoyl-CoA + H+ + NADH ⇌ (S)-3-Hydroxyhexanoyl-CoA + NAD+  (cytosol)
   Genes: unknown gene and ERR1022345.contigs.RAST.CDS.1610

67. 3-hydroxyacyl-CoA dehydrogenase (3-oxooctanoyl-CoA), EC 1.1.1.35
   3-Oxooctanoyl-CoA + H+ + NADH ⇌ (S)-3-Hydroxyoctanoyl-CoA + NAD+  (cytosol)
   Genes: ERR1022345.contigs.RAST.CDS.1610 and unknown gene

68. 3-hydroxyacyl-CoA dehydrogenase (3-oxodecanoyl-CoA), EC 1.1.1.35
   3-Oxodecanoyl-CoA + H+ + NADH ⇌ (S)-3-Hydroxydecanoyl-CoA + NAD+  (cytosol)
   Genes: unknown gene and ERR1022345.contigs.RAST.CDS.1610

69. 3-hydroxyacyl-CoA dehydrogenase (3-oxododecanoyl-CoA), EC 1.1.1.35
   3-Oxododecanoyl-CoA + H+ + NADH ⇌ (S)-3-Hydroxydodecanoyl-CoA + NAD+  (cytosol)
   Genes: ERR1022345.contigs.RAST.CDS.1610 and unknown gene

70. 3-hydroxyacyl-CoA dehydrogenase (3-oxotetradecanoyl-CoA), EC 1.1.1.35
   3-Oxotetradecanoyl-CoA + H+ + NADH ⇌ (S)-3-Hydroxytetradecanoyl-CoA + NAD+  (cytosol)
   Genes: unknown gene and ERR1022345.contigs.RAST.CDS.1610

71. 3-hydroxyacyl-CoA dehydrogenase (3-oxohexadecanoyl-CoA), EC 1.1.1.35
   3-oxopalmitoyl-CoA(4-) + H+ + NADH ⇌ (S)-3-Hydroxyhexadecanoyl-CoA + NAD+  (cytosol)
   Genes: unknown gene and ERR1022345.contigs.RAST.CDS.1610

72. 3-hydroxyacyl-CoA dehydrogenase (2-Methylacetoacetyl-CoA), EC 1.1.1.35
   (2S,3S)-3-hydroxy-2-methylbutanoyl-CoA(4-) + NAD+ ⇌ 2-methylacetoacetyl-CoA(4-) + H+ + NADH  (cytosol)
   Genes: ERR1022345.contigs.RAST.CDS.1610 and unknown gene

73. 3-hydroxyadipyl-CoA dehydrogenase (NADH), EC 1.1.1.35
   (3S)-3-Hydroxyadipyl-CoA + NAD+ → H+ + NADH + 3-Oxoadipyl-CoA  (cytosol)
   Genes: ERR1022345.contigs.RAST.CDS.1610 and unknown gene

74. beta-ketoacyl-ACP synthase, EC 2.3.1.41
   Acetyl-ACP + H+ + Malonyl-[acyl-carrier protein] → acyl carrier protein + Acetoacetyl-ACP + CO2  (cytosol)
   Genes: ERR1022345.contigs.RAST.CDS.839 and ERR1022345.contigs.RAST.CDS.842

75. 3-oxoacyl-[acyl-carrier-protein] reductase (n-C4:0), EC 1.1.1.100
   Acetoacetyl-ACP + H+ + NADPH ⇌ (3R)-3-Hydroxyacyl-[acyl-carrier protein] + NADP+  (cytosol)
   Genes: ERR1022345.contigs.RAST.CDS.332 or ERR1022345.contigs.RAST.CDS.1579 or ERR1022345.contigs.RAST.CDS.838 or ERR1022345.contigs.RAST.CDS.382

76. 3-hydroxyacyl-[acyl-carrier-protein] dehydratase (n-C4:0), EC 4.2.1.59
   (3R)-3-Hydroxyacyl-[acyl-carrier protein] → But-2-enoyl-[acyl-carrier protein] + H2O  (cytosol)

77. enoyl-[acyl-carrier-protein] reductase (NADH) (n-C4:0), EC 1.3.1.9
   But-2-enoyl-[acyl-carrier protein] + H+ + NADH → Butyryl-ACP (n-C4:0ACP) + NAD+  (cytosol)

78. 3-oxoacyl-[acyl-carrier-protein] synthase (n-C6:0), EC 2.3.1.41
   Butyryl-ACP (n-C4:0ACP) + H+ + Malonyl-[acyl-carrier protein] → 3-Oxohexanoyl-[acyl-carrier protein] + acyl carrier protein + CO2  (cytosol)
   Genes: ERR1022345.contigs.RAST.CDS.839 and ERR1022345.contigs.RAST.CDS.842

79. 3-oxoacyl-[acyl-carrier-protein] reductase (n-C6:0), EC 1.1.1.100
   3-Oxohexanoyl-[acyl-carrier protein] + H+ + NADPH ⇌ (R)-3-Hydroxyhexanoyl-[acyl-carrier protein] + NADP+  (cytosol)
   Genes: ERR1022345.contigs.RAST.CDS.332 or ERR1022345.contigs.RAST.CDS.1579 or ERR1022345.contigs.RAST.CDS.838 or ERR1022345.contigs.RAST.CDS.382

80. 3-hydroxyacyl-[acyl-carrier-protein] dehydratase (n-C6:0), EC 4.2.1.59
   (R)-3-Hydroxyhexanoyl-[acyl-carrier protein] → H2O + trans-Hex-2-enoyl-[acyl-carrier protein]  (cytosol)

81. enoyl-[acyl-carrier-protein] reductase (NADH) (n-C6:0), EC 1.3.1.9
   H+ + NADH + trans-Hex-2-enoyl-[acyl-carrier protein] → Hexanoyl-ACP (n-C6:0ACP) + NAD+  (cytosol)

82. 3-oxoacyl-[acyl-carrier-protein] synthase (n-C8:0), EC 2.3.1.41
   H+ + Hexanoyl-ACP (n-C6:0ACP) + Malonyl-[acyl-carrier protein] → 3-Oxooctanoyl-[acyl-carrier protein] + acyl carrier protein + CO2  (cytosol)
   Genes: ERR1022345.contigs.RAST.CDS.842 and ERR1022345.contigs.RAST.CDS.839

83. 3-oxoacyl-[acyl-carrier-protein] reductase (n-C8:0), EC 1.1.1.100
   3-Oxooctanoyl-[acyl-carrier protein] + H+ + NADPH ⇌ (R)-3-Hydroxyoctanoyl-[acyl-carrier protein] + NADP+  (cytosol)
   Genes: ERR1022345.contigs.RAST.CDS.838 or ERR1022345.contigs.RAST.CDS.382 or ERR1022345.contigs.RAST.CDS.332 or ERR1022345.contigs.RAST.CDS.1579

84. 3-hydroxyacyl-[acyl-carrier-protein] dehydratase (n-C8:0), EC 4.2.1.59
   (R)-3-Hydroxyoctanoyl-[acyl-carrier protein] → H2O + trans-Oct-2-enoyl-[acyl-carrier protein]  (cytosol)

85. enoyl-[acyl-carrier-protein] reductase (NADH) (n-C8:0), EC 1.3.1.9
   H+ + NADH + trans-Oct-2-enoyl-[acyl-carrier protein] → NAD+ + Octanoyl-ACP (n-C8:0ACP)  (cytosol)

86. 3-oxoacyl-[acyl-carrier-protein] synthase (n-C10:0), EC 2.3.1.41
   H+ + Malonyl-[acyl-carrier protein] + Octanoyl-ACP (n-C8:0ACP) → 3-Oxodecanoyl-[acyl-carrier protein] + acyl carrier protein + CO2  (cytosol)
   Genes: ERR1022345.contigs.RAST.CDS.839 and ERR1022345.contigs.RAST.CDS.842

87. 3-oxoacyl-[acyl-carrier-protein] reductase (n-C10:0), EC 1.1.1.100
   3-Oxodecanoyl-[acyl-carrier protein] + H+ + NADPH ⇌ (R)-3-Hydroxydecanoyl-[acyl-carrier protein] + NADP+  (cytosol)
   Genes: ERR1022345.contigs.RAST.CDS.838 or ERR1022345.contigs.RAST.CDS.382 or ERR1022345.contigs.RAST.CDS.332 or ERR1022345.contigs.RAST.CDS.1579

88. 3-hydroxyacyl-[acyl-carrier-protein] dehydratase (n-C10:0), EC 4.2.1.59
   (R)-3-Hydroxydecanoyl-[acyl-carrier protein] → H2O + trans-Dec-2-enoyl-[acyl-carrier protein]  (cytosol)

89. enoyl-[acyl-carrier-protein] reductase (NADH) (n-C10:0), EC 1.3.1.9
   H+ + NADH + trans-Dec-2-enoyl-[acyl-carrier protein] → Decanoyl-ACP (n-C10:0ACP) + NAD+  (cytosol)

90. 3-oxoacyl-[acyl-carrier-protein] synthase (n-C12:0), EC 2.3.1.41
   Decanoyl-ACP (n-C10:0ACP) + H+ + Malonyl-[acyl-carrier protein] → 3-Oxododecanoyl-[acyl-carrier protein] + acyl carrier protein + CO2  (cytosol)
   Genes: ERR1022345.contigs.RAST.CDS.842 and ERR1022345.contigs.RAST.CDS.839

91. 3-oxoacyl-[acyl-carrier-protein] reductase (n-C12:0), EC 1.1.1.100
   3-Oxododecanoyl-[acyl-carrier protein] + H+ + NADPH ⇌ (R)-3-Hydroxydodecanoyl-[acyl-carrier protein] + NADP+  (cytosol)
   Genes: ERR1022345.contigs.RAST.CDS.1579 or ERR1022345.contigs.RAST.CDS.332 or ERR1022345.contigs.RAST.CDS.382 or ERR1022345.contigs.RAST.CDS.838

92. 3-hydroxyacyl-[acyl-carrier-protein] dehydratase (n-C12:0), EC 4.2.1.59
   (R)-3-Hydroxydodecanoyl-[acyl-carrier protein] → H2O + trans-Dodec-2-enoyl-[acyl-carrier protein]  (cytosol)

93. enoyl-[acyl-carrier-protein] reductase (NADH) (n-C12:0), EC 1.3.1.9
   H+ + NADH + trans-Dodec-2-enoyl-[acyl-carrier protein] → Dodecanoyl-ACP (n-C12:0ACP) + NAD+  (cytosol)

94. 3-oxoacyl-[acyl-carrier-protein] synthase (n-C14:0), EC 2.3.1.41
   Dodecanoyl-ACP (n-C12:0ACP) + H+ + Malonyl-[acyl-carrier protein] → 3-Oxotetradecanoyl-[acyl-carrier protein] + acyl carrier protein + CO2  (cytosol)
   Genes: ERR1022345.contigs.RAST.CDS.839 and ERR1022345.contigs.RAST.CDS.842

95. 3-oxoacyl-[acyl-carrier-protein] reductase (n-C14:0), EC 1.1.1.100
   3-Oxotetradecanoyl-[acyl-carrier protein] + H+ + NADPH ⇌ (R)-3-Hydroxytetradecanoyl-[acyl-carrier protein] + NADP+  (cytosol)
   Genes: ERR1022345.contigs.RAST.CDS.382 or ERR1022345.contigs.RAST.CDS.838 or ERR1022345.contigs.RAST.CDS.1579 or ERR1022345.contigs.RAST.CDS.332

96. 3-hydroxyacyl-[acyl-carrier-protein] dehydratase (n-C14:0), EC 4.2.1.59
   (R)-3-Hydroxytetradecanoyl-[acyl-carrier protein] → H2O + trans-Tetradec-2-enoyl-[acyl-carrier protein]  (cytosol)

97. enoyl-[acyl-carrier-protein] reductase (NADH) (n-C14:0), EC 1.3.1.9
   H+ + NADH + trans-Tetradec-2-enoyl-[acyl-carrier protein] → Myristoyl-ACP (n-C14:0ACP) + NAD+  (cytosol)

98. 3-oxoacyl-[acyl-carrier-protein] synthase (n-C16:0), EC 2.3.1.41
   H+ + Malonyl-[acyl-carrier protein] + Myristoyl-ACP (n-C14:0ACP) → 3-Oxohexadecanoyl-[acyl-carrier protein] + acyl carrier protein + CO2  (cytosol)
   Genes: ERR1022345.contigs.RAST.CDS.842 and ERR1022345.contigs.RAST.CDS.839

99. 3-oxoacyl-[acyl-carrier-protein] reductase (n-C16:0), EC 1.1.1.100
   3-Oxohexadecanoyl-[acyl-carrier protein] + H+ + NADPH ⇌ R-3-hydroxypalmitoyl-[acyl-carrier protein] + NADP+  (cytosol)
   Genes: ERR1022345.contigs.RAST.CDS.332 or ERR1022345.contigs.RAST.CDS.1579 or ERR1022345.contigs.RAST.CDS.838 or ERR1022345.contigs.RAST.CDS.382

100. 3-hydroxyacyl-[acyl-carrier-protein] dehydratase (n-C16:0), EC 4.2.1.59
   R-3-hydroxypalmitoyl-[acyl-carrier protein] → H2O + trans-Hexadec-2-enoyl-[acyl-carrier protein]  (cytosol)

101. enoyl-[acyl-carrier-protein] reductase (NADH) (n-C16:0), EC 1.3.1.9
   H+ + NADH + trans-Hexadec-2-enoyl-[acyl-carrier protein] → NAD+ + Palmitoyl-ACP (n-C16:0ACP)  (cytosol)

102. 3-oxoacyl-[acyl-carrier-protein] synthase (n-C18:0), EC 2.3.1.41
   H+ + Malonyl-[acyl-carrier protein] + Palmitoyl-ACP (n-C16:0ACP) → 3-Oxooctadecanoyl-[acyl-carrier protein] + acyl carrier protein + CO2  (cytosol)
   Genes: ERR1022345.contigs.RAST.CDS.842 and ERR1022345.contigs.RAST.CDS.839

103. 3-oxoacyl-[acyl-carrier-protein] reductase (n-C18:0), EC 1.1.1.100
   3-Oxooctadecanoyl-[acyl-carrier protein] + H+ + NADPH ⇌ (R)-3-Hydroxyoctadecanoyl-[acyl-carrier protein] + NADP+  (cytosol)
   Genes: ERR1022345.contigs.RAST.CDS.1579 or ERR1022345.contigs.RAST.CDS.332 or ERR1022345.contigs.RAST.CDS.382 or ERR1022345.contigs.RAST.CDS.838

104. 3-hydroxyacyl-[acyl-carrier-protein] dehydratase (n-C18:0), EC 4.2.1.59
   (R)-3-Hydroxyoctadecanoyl-[acyl-carrier protein] → H2O + trans-octadec-2-enoyl-[acyl-carrier protein]  (cytosol)

105. enoyl-[acyl-carrier-protein] reductase (NADH) (n-C18:0), EC 1.3.1.9
   H+ + NADH + trans-octadec-2-enoyl-[acyl-carrier protein] → NAD+ + Octadecanoyl-ACP (n-C18:0ACP)  (cytosol)

Subsystem: Fatty acid synthesis